Gut microbiome atlas model msp_1435: Riboflavin metabolism
Organism: unclassified Clostridiales 2 (metagenomic species pangenome msp_1435)
4 reactions.
The model file names no subsystems; reactions are grouped by the subsystem or pathway that their identifiers have in BiGG, VMH, KEGG or MetaCyc, so a group may be only a fragment of its pathway.

1. pyrimidine phosphatase, EC 3.1.3.-
   H2O + 5-Amino-6--5-phosphoribitylaminouracil → Phosphate + H+ + 4--1-D-Ribitylamino-5-aminouracil  (cytosol)

2. ATP:FMN adenylyltransferase, EC 2.7.7.2
   ATP + FMN → PPi + FAD  (cytosol)

3. Riboflavin-5-phosphate phosphohydrolase (acid optimum), EC 3.1.3.2
   H2O + FMN → Phosphate + H+ + Riboflavin  (cytosol)

4. ATP:riboflavin 5'-phosphotransferase, EC 2.7.1.26
   ATP + Riboflavin → ADP + FMN  (cytosol)